Organism: Rattus norvegicus (translated from human by orthology)
Evidence: text mining, prediction, high-throughput screens or automatic expansion of pathway diagrams; not curated as such by hand

Text-mined or predicted regulation:
1. Transcription factors without a cited paper, each regulates transcription of [this gene product]: A0A8I5ZMQ8, A6IHU9, Egr1, Ets1, Fos, Foxa1, Foxp1, Gata2, Gata3, Prdm14, Spi1, Tal1 [PAZAR, DoRothEA confidence D]; A6HTZ6, A6JL60 [ENCODE-proximal]

Target: A6HFC9
Identifier: A6HFC9